RNA polymerase in Picosynechococcus sp. PCC 7002

Genome GCF_000019485.1 (Cyanobacteriota); 7 of 16 orthologous groups present.

- RpoA, DNA-directed RNA polymerase, alpha subunit/40 kD subunit (COG0202): SYNPCC7002_RS05195 (WP_012306668.1, 313 aa)
- RpoB, DNA-directed RNA polymerase, beta subunit/140 kD subunit (COG0085): SYNPCC7002_RS10205 (WP_012307654.1, 1103 aa)
- RpoC, DNA-directed RNA polymerase, beta' subunit/160 kD subunit (COG0086): SYNPCC7002_RS10195 (WP_012307652.1, 1331 aa), SYNPCC7002_RS10200 (WP_012307653.1, 636 aa)
- RpoD, DNA-directed RNA polymerase, sigma subunit (sigma70/sigma32) (COG0568): SYNPCC7002_RS01335 (WP_012305904.1, 398 aa), SYNPCC7002_RS01800 (WP_012305998.1, 365 aa), SYNPCC7002_RS06005 (WP_012306824.1, 328 aa), SYNPCC7002_RS09175 (WP_012307443.1, 318 aa), SYNPCC7002_RS10050 (WP_012307623.1, 375 aa)
- RpoE, DNA-directed RNA polymerase specialized sigma subunit, sigma24 family (COG1595): SYNPCC7002_RS09845 (WP_012307580.1, 218 aa), SYNPCC7002_RS10525 (WP_012307716.1, 199 aa)
- RpoZ, DNA-directed RNA polymerase, subunit K/omega (COG1758): SYNPCC7002_RS03060 (WP_012306244.1, 75 aa)
- FliA, DNA-directed RNA polymerase specialized sigma subunit (COG1191): SYNPCC7002_RS09630 (WP_012307534.1, 259 aa)
Not found in this genome: RpoE (COG3343), RpoEps (COG5503), RpoF (COG1460), RpoN (COG1508), RPB5 (COG2012), RPB7 (COG1095), RPB9 (COG1594), RPB11 (COG1761), RPC10 (COG1996)
